1,6-anhydro-N-acetylmuramate degradation in Billgrantia endophytica

Class: Amino-sugar metabolism. Proteins placed by automatic annotation (unreviewed entries).

Member: anhydro-N-acetylmuramic acid kinase (EC 2.7.1.170). Genes: anmK (C1H69_08255, A0A2N7U656)
  1,6-anhydro-N-acetyl-beta-muramate + ATP + H2O = N-acetyl-D-muramate 6-phosphate + ADP + H(+) [RHEA:24952]
